Exchange and demand reactions in Pseudomonas silesiensis
Subsystem of 1853130.6 (emmamglass/ProbioticsAndWomensHealth), a genome-scale metabolic model of Pseudomonas silesiensis. It holds 44 reactions.

Boundary reactions, cytosol, leaves the system: Biomass.

Boundary reactions, extracellular, both ways: Co2+; Adenosine; L-Leucine; Nitrite; Riboflavin; Ca2+; Citrate; Oxaloacetate; Cl-; Nitrate; K+; L-Tyrosine; L-Methionine; Isocitrate; L-Tryptophan; Mg; Choline; Thiamin; Phosphate; L-Phenylalanine; BIOT; Fe2+; Mn2+; Na+; Folate; L-Histidine; H2O; H+; L-Alanine; L-Arginine; L-Asparagine; L-Aspartate; L-Cysteine; L-Glutamine; L-Glutamate; Glycine; L-Isoleucine; L-Lysine; L-Proline; L-Serine; L-Threonine; L-Valine; D-Glucose.